A KEGG organism pathway
Organism: Demequina sediminis (Prokaryotes > Bacteria > Actinomycetota > Demequina)
The steps and any description are KEGG's general ones. This genome's genes are matched to them by orthology.
Only part of this genome's gene assignments is listed here.

Genes:
- GCM25873_01790: hypothetical protein [K01972; EC 6.5.1.2]
- GCM25873_04520: DNA-binding protein [K02340; EC 2.7.7.7]
- GCM25873_13250: hypothetical protein [K02342; EC 2.7.7.7]
- xseA (GCM25873_16320): exodeoxyribonuclease VII large subunit [K03601; EC 3.1.11.6]
- GCM25873_27120: hypothetical protein [K03657; EC 5.6.2.4]

This pathway is Mismatch repair - Demequina sediminis.
KEGG pathway dss03430
Class: Genetic Information Processing > Replication and repair
